# Predicted complex MPHOSPH8-TASOR-TASOR2-ZNF200
Organism: Homo sapiens
Complex Portal accession: CPX-20964

Components:
- ZNF200 (Zinc finger protein 200, UniProt P98182)
- TASOR2 (Protein TASOR 2, UniProt Q5VWN6)
- MPHOSPH8 (M-phase phosphoprotein 8, UniProt Q99549)
- TASOR (Protein TASOR, UniProt Q9UK61)

hu.MAP: huMAP3_04352.1
Evidence: machine learning method evidence used in automatic assertion (ECO:0008004)